# O-Antigen repeat unit biosynthesis - Alkalicoccus halolimnae
KEGG pathway ahal00542
Organism: Alkalicoccus halolimnae (Prokaryotes > Bacteria > Bacilli > Alkalicoccus)
Projected from a reference pathway through KEGG orthologs, so not all of it need apply to this organism.
Class: Metabolism > Glycan biosynthesis and metabolism

[Genes]
- FTX54_014260: MraY family glycosyltransferase [K02851; EC 2.7.8.33, 2.7.8.35]
